Transport, peroxisomal membrane in Aspergillus oryzae
Subsystem of pAo_NRRL_3488 (panAsp-GEM), a genome-scale metabolic model of Aspergillus oryzae. It holds 17 reactions and 5 genes.

reaction | equation | compartment | EC | gene rule | PMID
CO2 peroxisomal membrane transport | CO2 [peroxisome] <=> CO2 [cytoplasm] | several | - | - | -
H2O peroxisomal membrane transport | H2O [peroxisome] <=> H2O [cytoplasm] | several | - | - | -
O2 peroxisomal membrane transport | oxygen [peroxisome] <=> oxygen [cytoplasm] | several | - | - | -
Isocitrate/malate peroxisomal membrane transport | isocitrate [cytoplasm] + (S)-malate [peroxisome] => (S)-malate [cytoplasm] + isocitrate [peroxisome] | several | - | - | -
Succinate peroxisomal membrane transport | succinate [peroxisome] <=> succinate [cytoplasm] | several | - | - | -
Malic acid transport protein | (S)-malate [peroxisome] => (S)-malate [cytoplasm] | several | - | cluster_10767 | -
3-hydroxy-isobutyrate peroxisomal membrane transport | 5-hydroxyisourate [peroxisome] <=> 5-hydroxyisourate [cytoplasm] | several | - | - | -
2-oxoglutarate peroxisomal membrane transport | 2-oxoglutarate [peroxisome] => 2-oxoglutarate [cytoplasm] | several | - | - | -
Allantoate transporter | allantoate [peroxisome] <=> allantoate [cytoplasm] | several | - | cluster_5352 or cluster_7801 | -
Urea active transporter | urea [peroxisome] <=> urea [cytoplasm] | several | - | cluster_4584 or cluster_4776 | -
Pyruvate peroxisomal membrane transport | pyruvate [peroxisome] => pyruvate [cytoplasm] | several | - | - | -
Propanoyl-CoA peroxisomal membrane transport | propionyl-CoA [peroxisome] <=> propionyl-CoA [cytoplasm] | several | - | - | -
Glycoaldehyde peroxisomal membrane transport | glycoaldehyde [peroxisome] <=> glycoaldehyde [cytoplasm] | several | - | - | -
Oxaloacetate peroxisomal membrane transport | oxaloacetate [peroxisome] <=> oxaloacetate [cytoplasm] | several | - | - | -
Xanthine peroxisomal membrane transport | xanthine [peroxisome] <=> xanthine [cytoplasm] | several | - | - | -
Ureidoglycolate peroxisomal membrane transport | (-)-ureidoglycolate [cytoplasm] => (-)-ureidoglycolate [peroxisome] | several | - | - | -
H2O2 peroxisomal membrane transport | hydrogen peroxide [peroxisome] <=> hydrogen peroxide [cytoplasm] | several | - | - | -